# Ascorbate and aldarate metabolism - Arthrobacter alpinus A3
KEGG pathway arw00053
Organism: Arthrobacter alpinus A3 (Prokaryotes > Bacteria > Actinomycetota > Arthrobacter)
The steps and any description are KEGG's general ones. This genome's genes are matched to them by orthology.
Class: Metabolism > Carbohydrate metabolism

Reactions:
* UDP-glucose => UDP-glucuronate. UDP-glucose + H2O + 2 NAD+ <=> UDP-glucuronate + 2 NADH + 2 H+ (R00286, EC 1.1.1.22). Catalysed by UDPglucose 6-dehydrogenase: MB46_02560, MB46_09030.
* L-Ribulose 5-phosphate <=> D-Xylulose 5-phosphate (R05850, EC 5.1.3.4). Catalysed by L-ribulose-5-phosphate 4-epimerase: MB46_12820.
* L-Galactose => L-Galactono-1,4-lactone. L-Galactose + NAD+ <=> L-Galactono-1,4-lactone + NADH + H+ (R07675, EC 1.1.1.122). Catalysed by D-threo-aldose 1-dehydrogenase: MB46_18860.
* D-Glucuronolactone <=> D-Glucarate. D-Glucuronolactone + NAD+ + 2 H2O <=> D-Glucarate + NADH + H+ (R02957, EC 1.2.1.3). Catalysed by aldehyde dehydrogenase (NAD+): MB46_08840.
* 5-Dehydro-4-deoxy-D-glucarate <=> 2,5-Dioxopentanoate. 5-Dehydro-4-deoxy-D-glucarate <=> 2,5-Dioxopentanoate + H2O + CO2 (R02279, EC 4.2.1.41). Catalysed by 5-dehydro-4-deoxyglucarate dehydratase: MB46_17635.
* 2,5-Dioxopentanoate <=> 2-Oxoglutarate. 2,5-Dioxopentanoate + NADP+ + H2O <=> 2-Oxoglutarate + NADPH + H+ (R00264, EC 1.2.1.3). Catalysed by aldehyde dehydrogenase (NAD+): MB46_08840.
* D-Galactarate <=> 5-Dehydro-4-deoxy-D-glucarate. D-Galactarate <=> 5-Dehydro-4-deoxy-D-glucarate + H2O (R05608, EC 4.2.1.42). Catalysed by L-talarate/galactarate dehydratase: MB46_17665.
